Nucleotide metabolism > purines > catabolism
Micromonas commoda, MapMan bin assignment (PLAZA 5.0)

Identifier: 6.1.5
Parent bin: Nucleotide metabolism > purines
Child terms with annotated genes: Nucleotide metabolism > purines > catabolism > 5'-nucleotidase (1); Nucleotide metabolism > purines > catabolism > ureidoglycolate amidohydrolase (1); Nucleotide metabolism > purines > catabolism > xanthine dehydrogenase (XDH) (1); Nucleotide metabolism > purines > catabolism > urate oxidase (UOX) (1); Nucleotide metabolism > purines > catabolism > S-allantoin synthase (TTL) (1); Nucleotide metabolism > purines > catabolism > allantoinase (1); Nucleotide metabolism > purines > catabolism > allantoate amidohydrolase (AAH) (1); Nucleotide metabolism > purines > catabolism > ureidoglycine aminohydrolase (2)

Nucleotide metabolism > purines > catabolism > 5'-nucleotidase (1):
MCO02G255

Nucleotide metabolism > purines > catabolism > ureidoglycolate amidohydrolase (1):
- MCO01G069

Nucleotide metabolism > purines > catabolism > xanthine dehydrogenase (XDH) (1):
MCO15G310

Nucleotide metabolism > purines > catabolism > urate oxidase (UOX) (1):
MCO08G151

Nucleotide metabolism > purines > catabolism > S-allantoin synthase (TTL) (1):
- MCO07G440

Nucleotide metabolism > purines > catabolism > allantoinase (1):
MCO09G610

Nucleotide metabolism > purines > catabolism > allantoate amidohydrolase (AAH) (1):
MCO01G784

Nucleotide metabolism > purines > catabolism > ureidoglycine aminohydrolase (2):
MCO04G282 MCO07G379
